# Multi-process regulation > phosphatidylinositol and inositol phosphate system > biosynthesis > phosphatidylinositol kinase activities > phosphatidylinositol 4-kinase activities > phosphatidylinositol 4-kinase (PI4K-alpha)

Organism: Salvia bowleyana
Source: MapMan bin assignment (PLAZA 5.0)

Genes assigned to this bin (2):
- SalBow6G2407
- SalBow6G4859

Identifier: 27.5.1.4.2.1
Parent bin: Multi-process regulation > phosphatidylinositol and inositol phosphate system > biosynthesis > phosphatidylinositol kinase activities > phosphatidylinositol 4-kinase activities
